Organism: Citrus clementina. PlantSEED functional roles with their genes and reactions; genes were assigned by protein similarity to curated Arabidopsis enzymes.

UDP-arabinose 4-epimerase (EC 5.1.3.5)
  genes: Ciclev10015404m, Ciclev10011917m
  UDP-L-arabinose <=> UDP-xylose
UDP-sugar pyrophosphorylase (EC 2.7.7.64)
  genes: Ciclev10000592m
  UTP + H+ + beta-L-Arabinose 1-phosphate <=> PPi + UDP-L-ARABINOSE
  PPi + UDPgalacturonate <=> UTP + H+ + D-Galacturonate 1-phosphate
  UTP + H+ + 1-Phospho-alpha-D-glucuronate <=> PPi + UDPglucuronate
L-arabinokinase (EC 2.7.1.46)
  genes: Ciclev10007339m
  ATP + alpha-L-Arabinose <=> ADP + H+ + beta-L-Arabinose 1-phosphate

PlantSEED subsystem: UDP-L-arabinose biosynthesis.
Class: Carbohydrates
MetaCyc pathways covered: UDP-β-L-arabinose biosynthesis I (from UDP-α-D-xylose); UDP-β-L-arabinose biosynthesis II (from β-L-arabinose)